One subsystem of EMBL GEMs Polaribacter dokdonensis DSW 5, a genome-scale metabolic model of Polaribacter dokdonensis DSW 5: 3 reactions and 1 gene.
The model file names no subsystems; reactions are grouped by the subsystem or pathway that their identifiers have in BiGG, VMH, KEGG or MetaCyc, so a group may be only a fragment of its pathway.

1. Hydrolysis of galactomannan (extracellular)
   149 H2O + Galactomannan (n=600 repeat units mannose, alpha-1,4 man) → 150 Galactomannan(n=4 repeat units mannose, alpha-1,4 man)  (extracellular space)
   Genes: WP_053974922.1

2. Hydrolysis of galactomannan (extracellular)
   99 H2O + Galactomannan (n=600 repeat units mannose, alpha-1,4 man) → 100 Galactomannan(n=6 repeat units mannose, alpha-1,4 man)  (extracellular space)
   Genes: WP_053974922.1

3. Hydrolysis of galactomannan (extracellular)
   124 H2O + Galactomannan (n=600 repeat units mannose, alpha-1,4 man) → 75 Galactomannan(n=4 repeat units mannose, alpha-1,4 man) + 50 Galactomannan(n=6 repeat units mannose, alpha-1,4 man)  (extracellular space)
   Genes: WP_053974922.1

Subsystem: Mannan Metabolism